Biotin biosynthesis in Anaerobacterium chartisolvens

Class: Cofactor biosynthesis. Proteins placed by automatic annotation (unreviewed entries).

Sub-pathway: 7,8-diaminononanoate from 8-amino-7-oxononanoate (SAM route)
Step 1 of 1: adenosylmethionine--8-amino-7-oxononanoate transaminase (EC 2.6.1.62). Genes: bioA (DFR58_105144, A0A369BA30)
  (8S)-8-amino-7-oxononanoate + S-adenosyl-L-methionine = S-adenosyl-4-methylsulfanyl-2-oxobutanoate + (7R,8S)-7,8-diammoniononanoate [RHEA:16861]

Sub-pathway: biotin from 7,8-diaminononanoate
Step 1 of 2: dethiobiotin synthase (EC 6.3.3.3). Genes: bioD (DFR58_105143, A0A369BA18)
  (7R,8S)-7,8-diammoniononanoate + CO2 + ATP = (4R,5S)-dethiobiotin + ADP + phosphate + 3 H(+) [RHEA:15805]
  (7R,8S)-8-amino-7-(carboxyamino)nonanoate + ATP = (4R,5S)-dethiobiotin + ADP + phosphate + H(+) [RHEA:63684]
Step 2 of 2: biotin synthase (EC 2.8.1.6). Genes: bioB (DFR58_105142, A0A369BCQ4)
  (4R,5S)-dethiobiotin + (sulfur carrier)-SH + 2 reduced [2Fe-2S]-[ferredoxin] + 2 S-adenosyl-L-methionine = (sulfur carrier)-H + biotin + 2 5'-deoxyadenosine + 2 L-methionine + 2 oxidized [2Fe-2S]-[ferredoxin] [RHEA:22060]

Not placed at a step:
Member: malonyl-[acyl-carrier protein] O-methyltransferase (EC 2.1.1.197). Genes: bioC (DFR58_105141, A0A369BD44)
  malonyl-[ACP] + S-adenosyl-L-methionine = malonyl-[ACP] methyl ester + S-adenosyl-L-homocysteine [RHEA:17105]
Member: 8-amino-7-oxononanoate synthase (EC 2.3.1.47). Genes: DFR58_105139 (A0A369BAM7)
  6-carboxyhexanoyl-[ACP] + L-alanine + H(+) = (8S)-8-amino-7-oxononanoate + holo-[ACP] + CO2 [RHEA:42288]
